Organism: Brachypodium distachyon
Source: MapMan bin assignment (PLAZA 5.0)

Component (1):
LOC100824017

Component Tim8 (3):
- LOC100822882 (mitochondrial import inner membrane translocase subunit TIM8)
- Bradi4g34830
- LOC100837425 (mitochondrial import inner membrane translocase subunit TIM8)

Component Tim9 (2):
- LOC100844514 (mitochondrial import inner membrane translocase subunit Tim9)
- LOC100836547 (mitochondrial import inner membrane translocase subunit Tim9)

Component Tim10 (1):
LOC100823138

Component Tim13 (1):
LOC100823472

MapMan bin: Protein translocation > mitochondrion > inner mitochondrion membrane TIM22 insertion system
Identifier: 23.2.4
Parent bin: Protein translocation > mitochondrion
Child terms with annotated genes: Protein translocation > mitochondrion > inner mitochondrion membrane TIM22 insertion system > component Tim22 (1); Protein translocation > mitochondrion > inner mitochondrion membrane TIM22 insertion system > component Tim8 (3); Protein translocation > mitochondrion > inner mitochondrion membrane TIM22 insertion system > component Tim9 (2); Protein translocation > mitochondrion > inner mitochondrion membrane TIM22 insertion system > component Tim10 (1); Protein translocation > mitochondrion > inner mitochondrion membrane TIM22 insertion system > component Tim13 (1)
